Organism: Daucus carota
Source: MapMan bin assignment (PLAZA 5.0)

Genes assigned to this bin (1):
- DCAR_029700

MapMan bin: DNA damage response > homologous recombination repair (HR) > Smc5-Smc6 complex > NSE2-SMC5-SMC6 subcomplex > component SMC5
Identifier: 14.3.6.1.1
Parent bin: DNA damage response > homologous recombination repair (HR) > Smc5-Smc6 complex > NSE2-SMC5-SMC6 subcomplex
